Purine and Pyrimidine Biosynthesis in Sporocytophaga myxococcoides DSM 11118
Subsystem of EMBL GEMs Sporocytophaga myxococcoides DSM 11118, a genome-scale metabolic model of Sporocytophaga myxococcoides DSM 11118. It holds 22 reactions and 20 genes.
The model file names no subsystems; reactions are grouped by the subsystem or pathway that their identifiers have in BiGG, VMH, KEGG or MetaCyc, so a group may be only a fragment of its pathway.

reaction | equation | compartment | EC | gene rule | PMID
Adenylosuccinate synthase | L-Aspartate + GTP + IMP -> N6-(1,2-Dicarboxyethyl)-AMP + GDP + 2 H+ + Phosphate | cytosol | 6.3.4.4 | WP_028981025.1 | -
Adenylsuccinate lyase | N6-(1,2-Dicarboxyethyl)-AMP <-> AMP + Fumarate | cytosol | 4.3.2.2 | WP_028978640.1 | -
Adenylosuccinate lyase | (S)-2-[5-Amino-1-(5-phospho-D-ribosyl)imidazole-4-carboxamido]succinate <-> 5-Amino-1-(5-Phospho-D-ribosyl)imidazole-4-carboxamide + Fumarate | cytosol | 4.3.2.2 | WP_028978640.1 | -
Phosphoribosylaminoimidazolecarboxamide formyltransferase | 10-Formyltetrahydrofolate + 5-Amino-1-(5-Phospho-D-ribosyl)imidazole-4-carboxamide <-> 5-Formamido-1-(5-phospho-D-ribosyl)imidazole-4-carboxamide + 5,6,7,8-Tetrahydrofolate | cytosol | 2.1.2.3 | WP_028979897.1 | -
IMP cyclohydrolase | H2O + IMP <-> 5-Formamido-1-(5-phospho-D-ribosyl)imidazole-4-carboxamide | cytosol | 3.5.4.10 | WP_028979897.1 | -
Phosphoribosylglycinamide formyltransferase | 10-Formyltetrahydrofolate + N1-(5-Phospho-D-ribosyl)glycinamide <-> N2-Formyl-N1-(5-phospho-D-ribosyl)glycinamide + H+ + 5,6,7,8-Tetrahydrofolate | cytosol | 2.1.2.2 | WP_028979896.1 or WP_037576419.1 | -
Phosphoribosylformylglycinamidine synthase | ATP + N2-Formyl-N1-(5-phospho-D-ribosyl)glycinamide + L-Glutamine + H2O -> ADP + 2-(Formamido)-N1-(5-phospho-D-ribosyl)acetamidine + L-Glutamate + H+ + Phosphate | cytosol | 6.3.5.3 | WP_081671099.1 | -
Phosphoribosylaminoimidazole synthase | ATP + 2-(Formamido)-N1-(5-phospho-D-ribosyl)acetamidine -> ADP + 5-amino-1-(5-phospho-D-ribosyl)imidazole + 2 H+ + Phosphate | cytosol | 6.3.3.1 | WP_028981174.1 | -
Aspartate carbamoyltransferase | L-Aspartate + Carbamoyl phosphate -> N-Carbamoyl-L-aspartate + H+ + Phosphate | cytosol | 2.1.3.2 | WP_028981412.1 | -
Dihydroorotase | (S)-Dihydroorotate + H2O <-> N-Carbamoyl-L-aspartate + H+ | cytosol | 3.5.2.3 | WP_028978645.1 or WP_028981450.1 | -
CTP synthase (glutamine) | ATP + L-Glutamine + H2O + UTP -> ADP + CTP + L-Glutamate + 2 H+ + Phosphate | cytosol | 6.3.4.2 | WP_028979372.1 | -
Dihydoorotic acid dehydrogenase (quinone8) | (S)-Dihydroorotate + Ubiquinone-8 -> Orotate + Ubiquinol-8 | cytosol | - | WP_028982015.1 | -
Orotate phosphoribosyltransferase | Orotidine 5'-phosphate + Diphosphate <-> Orotate + 5-Phospho-alpha-D-ribose 1-diphosphate | cytosol | 2.4.2.10 | WP_028982307.1 | -
Glutamine phosphoribosyldiphosphate amidotransferase | L-Glutamine + H2O + 5-Phospho-alpha-D-ribose 1-diphosphate -> L-Glutamate + Diphosphate + 5-Phospho-beta-D-ribosylamine | cytosol | 2.4.2.14 | WP_028982032.1 | -
Phosphoribosylglycinamide synthase | ATP + Glycine + 5-Phospho-beta-D-ribosylamine <-> ADP + N1-(5-Phospho-D-ribosyl)glycinamide + H+ + Phosphate | cytosol | 6.3.4.13 | WP_028979784.1 | -
Dihydroorotic acid (menaquinone-8) | (S)-Dihydroorotate + Menaquinone 8 -> Menaquinol 8 + Orotate | cytosol | - | WP_028982015.1 | -
Dihydoorotic acid dehydrogenase  irreversible | (S)-Dihydroorotate + O2 -> Hydrogen peroxide + Orotate | cytosol | 1.3.99.11 | WP_028982015.1 | -
IMP dehydrogenase | H2O + IMP + NAD+ -> H+ + NADH + Xanthosine 5'-phosphate | cytosol | 1.1.1.205 | WP_028979818.1 | -
GMP synthase | ATP + Ammonium + Xanthosine 5'-phosphate -> AMP + GMP + 2 H+ + Diphosphate | cytosol | 6.3.5.2 | WP_028980681.1 | -
GMP synthase | ATP + L-Glutamine + H2O + Xanthosine 5'-phosphate -> AMP + L-Glutamate + GMP + 2 H+ + Diphosphate | cytosol | 6.3.5.2 | WP_028979383.1 or WP_028980681.1 | -
Orotidine-5'-phosphate decarboxylase | H+ + Orotidine 5'-phosphate -> CO2 + UMP | cytosol | 4.1.1.23 | WP_028982019.1 | -
Phosphoribosylaminoimidazolesuccinocarboxamide synthase | 5-amino-1-(5-phospho-D-ribosyl)imidazole-4-carboxylate + L-Aspartate + ATP -> (S)-2-[5-Amino-1-(5-phospho-D-ribosyl)imidazole-4-carboxamido]succinate + ADP + H+ + Phosphate | cytosol | 6.3.2.6 | WP_028980208.1 | -

Genes: WP_028978640.1, WP_028981025.1, WP_028979897.1, WP_028981412.1, WP_028979372.1, WP_028982015.1, WP_028978645.1, WP_028981450.1, WP_028979896.1, WP_037576419.1, WP_028982032.1, WP_028980681.1, WP_028979383.1, WP_028979818.1, WP_028982019.1, WP_028982307.1, WP_028979784.1, WP_028981174.1, WP_028980208.1, WP_081671099.1